Mycobactin biosynthesis in Saccharopolyspora dendranthemae

Class: Siderophore biosynthesis. Proteins placed by automatic annotation (unreviewed entries).

Other members. Genes: FHU35_15412 (A0A561U2H3)
